L-homocysteine biosynthesis in Sinorhizobium saheli

Class: Amino-acid biosynthesis. Proteins placed by automatic annotation (unreviewed entries).

Sub-pathway: L-homocysteine from S-adenosyl-L-homocysteine
Step 1 of 1: adenosylhomocysteinase (EC 3.13.2.1). Genes: ahcY (ATB98_25140, A0A178Y805)
  S-adenosyl-L-homocysteine + H2O = L-homocysteine + adenosine [RHEA:21708]
